A KEGG organism pathway
Organism: Ottowia oryzae (Prokaryotes > Bacteria > Betaproteobacteria > Ottowia)
Genes are placed on KEGG's reference pathway by orthology. The organism may not use every step.

Genes:
* C6570_01040: long-chain fatty acid--CoA ligase [K01897; EC 6.2.1.3]
* C6570_01780: AMP-dependent synthetase [K01897; EC 6.2.1.3]
* C6570_02820: long-chain fatty acid--CoA ligase [K01897; EC 6.2.1.3]
* C6570_04690: long-chain fatty acid--CoA ligase [K01897; EC 6.2.1.3]
* C6570_08960: malonyl-CoA decarboxylase [K01578; EC 4.1.1.9]
* C6570_16105: NADP-dependent isocitrate dehydrogenase [K00031; EC 1.1.1.42]
* C6570_16135: NADP-dependent isocitrate dehydrogenase [K00031; EC 1.1.1.42]
* C6570_06110: hydroxymethylglutaryl-CoA lyase [K01640; EC 4.1.3.4]
* C6570_02140: catalase [K03781; EC 1.11.1.6]
* C6570_00585: superoxide dismutase [K04565; EC 1.15.1.1]
* C6570_11390: superoxide dismutase [Mn] [K04564; EC 1.15.1.1]
* C6570_16140: superoxide dismutase [Fe] [K04564; EC 1.15.1.1]

The pathway described above: Peroxisome - Ottowia oryzae
KEGG pathway otk04146
Class: Cellular Processes > Transport and catabolism
